L-homocysteine biosynthesis in Cordyceps militaris CM01

Class: Amino-acid biosynthesis. Proteins placed by automatic annotation (unreviewed entries).

Sub-pathway: L-homocysteine from S-adenosyl-L-homocysteine
Step 1 of 1: adenosylhomocysteinase (EC 3.13.2.1). Genes: CCM_07244 (G3JMA0)
  S-adenosyl-L-homocysteine + H2O = L-homocysteine + adenosine [RHEA:21708]
